Organism: Novosphingobium fuchskuhlense. Proteins placed by automatic annotation (unreviewed entries).

Member: UDP-glucose--hexose-1-phosphate uridylyltransferase (EC 2.7.7.12). Genes: AQZ52_04905 (A0A117UXC0)
  alpha-D-galactose 1-phosphate + UDP-alpha-D-glucose = alpha-D-glucose 1-phosphate + UDP-alpha-D-galactose [RHEA:13989]
Member: UDP-glucose 4-epimerase (EC 5.1.3.2). Genes: AQZ52_03640 (A0A117UWX9)
  UDP-alpha-D-glucose = UDP-alpha-D-galactose [RHEA:22168]

Pathway: galactose metabolism (carbohydrate metabolism) in Novosphingobium fuchskuhlense.
